One subsystem of AGORA2 Bacteroides uniformis ERR2230159, a genome-scale metabolic model of Bacteroides uniformis ERR2230159, version 2.01: 15 reactions and 21 genes.

1. S-adenosylhomocysteine nucleosidase reversible, EC 3.2.2.9
   S-Adenosyl-L-homocysteine + H2O <-> Adenine + S-Ribosyl-L-homocysteine  (cytosol)
   Genes: (ERR2230159.contigs.RAST.CDS.1447 or ERR2230159.contigs.RAST.CDS.3040) and (ERR2230159.contigs.RAST.CDS.1447 or ERR2230159.contigs.RAST.CDS.3040)
   MetaNetX MNXR579

2. S-ribosylhomocysteine cleavage enzyme, EC 4.4.1.21
   S-Ribosyl-L-homocysteine -> 4,5-dihydroxy-2,3-pentanedione + L-homocysteine  (cytosol)
   Genes: ERR2230159.contigs.RAST.CDS.3041
   MetaNetX MNXR4623

3. O-Acetyl-L-homoserine acetate-lyase, EC 2.5.1.49
   O-Acetyl-L-homoserine + Reduced thioredoxin + thiosulfate(2-) <-> Acetate + H+ + L-homocysteine + Sulfite + Oxidized thioredoxin  (cytosol)
   Genes: ERR2230159.contigs.RAST.CDS.278 or ERR2230159.contigs.RAST.CDS.4050
   MetaNetX MNXR93985

4. cysteine synthase (Thiosulfate), EC 2.5.1.47
   O-Acetyl-L-serine + Reduced thioredoxin + thiosulfate(2-) <-> Acetate + L-cysteine + H+ + Sulfite + Oxidized thioredoxin  (cytosol)
   Genes: ERR2230159.contigs.RAST.CDS.2945 or ERR2230159.contigs.RAST.CDS.1673
   MetaNetX MNXR82091

5. Cysteine Desulfhydrase, EC 4.4.1.1
   L-cysteine + H2O -> Hydrogen sulfide + Ammonium + Pyruvate  (cytosol)
   Genes: ERR2230159.contigs.RAST.CDS.2740 or ERR2230159.contigs.RAST.CDS.429
   MetaNetX MNXR82085

6. O-acetylhomoserine (thiol)-lyase, EC 2.5.1.49
   O-Acetyl-L-homoserine + Hydrogen sulfide -> Acetate + H+ + L-homocysteine  (cytosol)
   Genes: ERR2230159.contigs.RAST.CDS.4050 or ERR2230159.contigs.RAST.CDS.278
   MetaNetX MNXR30666

7. 5-MethyltetrahydrofolateL-homocysteine S-methyltransferase, EC 2.1.1.13
   5-Methyltetrahydrofolate + L-homocysteine <-> H+ + L-methionine + 5,6,7,8-Tetrahydrofolate  (cytosol)
   Genes: (ERR2230159.contigs.RAST.CDS.1917 or ERR2230159.contigs.RAST.CDS.3161 or ERR2230159.contigs.RAST.CDS.3907) or ERR2230159.contigs.RAST.CDS.3162
   MetaNetX MNXR3495

8. Methionine Adenosyltransferase, EC 2.5.1.6
   ATP + H2O + L-methionine -> S-Adenosyl-L-methionine + phosphate + Diphosphate  (cytosol)
   Genes: ERR2230159.contigs.RAST.CDS.573
   Rhea 21083; KEGG R00177; MetaNetX MNXR101407

9. L-methionine-S-oxide reductase, reversible, EC 1.8.4.13, 1.8.4.14
   L-Methionine Sulfoxide + Reduced thioredoxin <-> H2O + L-methionine + Oxidized thioredoxin  (cytosol)
   Genes: ERR2230159.contigs.RAST.CDS.4248
   MetaNetX MNXR83306

10. cysteine synthase, EC 2.5.1.47
   O-Acetyl-L-serine + Hydrogen sulfide -> Acetate + L-cysteine + H+  (cytosol)
   Genes: ERR2230159.contigs.RAST.CDS.1673 or ERR2230159.contigs.RAST.CDS.2945
   MetaNetX MNXR30965

11. O-succinylhomoserine lyase (H2S), irreversible, EC 4.2.99.9
   Hydrogen sulfide + O-Succinyl-L-homoserine -> H+ + L-homocysteine + Succinate  (cytosol)
   Genes: ERR2230159.contigs.RAST.CDS.278 or ERR2230159.contigs.RAST.CDS.4050
   MetaNetX MNXR32404

12. cystathionine b-lyase, EC 4.4.1.8
   L-cystathionine + H2O -> L-homocysteine + Ammonium + Pyruvate  (cytosol)
   Genes: ERR2230159.contigs.RAST.CDS.2740 or ERR2230159.contigs.RAST.CDS.429
   MetaNetX MNXR93712

13. homoserine O-succinyltransferase, EC 2.3.1.46
   L-homoserine + Succinyl-CoA -> CoA + O-Succinyl-L-homoserine  (cytosol)
   Genes: ERR2230159.contigs.RAST.CDS.827
   MetaNetX MNXR3051

14. Serine acetyltransferase (EC 2.3.1.30)
   Acetyl-CoA + L-serine -> O-Acetyl-L-serine + CoA  (cytosol)
   Genes: ERR2230159.contigs.RAST.CDS.2191 or ERR2230159.contigs.RAST.CDS.2192 or ERR2230159.contigs.RAST.CDS.2944 or ERR2230159.contigs.RAST.CDS.2658
   MetaNetX MNXR4808

15. L-Serine Ammonia-Lyase Ec:4.3.1.17
   L-serine -> Ammonium + Pyruvate  (cytosol)
   Genes: ERR2230159.contigs.RAST.CDS.1162 and ERR2230159.contigs.RAST.CDS.1162
   MetaNetX MNXR84190

Subsystem: Methionine and cysteine metabolism